Starch and sucrose metabolism in Crocosphaera subtropica ATCC 51142
Subsystem of KBase model GCF_000017845.1, a genome-scale metabolic model of Crocosphaera subtropica ATCC 51142. It holds 7 reactions and 10 genes.
The model file names no subsystems; reactions are grouped by the subsystem or pathway that their identifiers have in BiGG, VMH, KEGG or MetaCyc, so a group may be only a fragment of its pathway.

- H2O + Maltose -> 2 D-Glucose in the cytosol. maltose glucohydrolase (EC 3.2.1.20), encoded by CCE_RS06885 and CCE_RS06880 and CCE_RS06875 and CCE_RS16450.
- Maltose + Maltotetraose <-> D-Glucose + Maltopentaose in the cytosol. Amylomaltase (maltotetraose) (EC 2.4.1.25, 2.4.1.8, 3.2.1.20), encoded by CCE_RS06965.
- Maltose + Maltopentaose <-> D-Glucose + Maltohexaose in the cytosol. Amylomaltase (maltopentaose) (EC 2.4.1.25, 2.4.1.8, 3.2.1.20), encoded by CCE_RS06965.
- Maltose + Amylotriose <-> D-Glucose + Maltotetraose in the cytosol. Amylomaltase (maltotriose) (EC 2.4.1.25, 2.4.1.8, 3.2.1.20), encoded by CCE_RS06965.
- beta-D-Glucose 1-phosphate <-> beta-D-Glucose 6-phosphate in the cytosol. beta-D-Glucose 1-phosphate 1,6-phosphomutase (EC 5.4.2.6), encoded by CCE_RS04460 and CCE_RS23725.
- Phosphate + Sucrose <-> D-Fructose + Glucose-1-phosphate in the cytosol. sucrose:phosphate alpha-D-glucosyltransferase (EC 2.4.1.7), encoded by CCE_RS07750.
- ATP + Glucose-1-phosphate <-> PPi + ADPglucose in the cytosol. ATP:alpha-D-glucose-1-phosphate adenylyltransferase (EC 2.7.7.27), encoded by CCE_RS04690 and CCE_RS12580.

Genes: CCE_RS06885, CCE_RS06880, CCE_RS06875, CCE_RS16450, CCE_RS06965, CCE_RS04690, CCE_RS12580, CCE_RS04460, CCE_RS23725, CCE_RS07750